Pathway: Lysine degradation - Azospira inquinata
KEGG pathway aiq00310
Organism: Azospira inquinata (Prokaryotes > Bacteria > Betaproteobacteria > Azospira)
Genes are placed on KEGG's reference pathway by orthology. The organism may not use every step.
Only part of this genome's gene assignments is listed here.
Class: Metabolism > Amino acid metabolism

[Reactions]
- 5-Oxopentanoate <=> Glutarate. 5-Oxopentanoate + NAD+ + H2O <=> Glutarate + NADH + H+ (R02401, EC 1.2.1.20). Catalysed by succinate-semialdehyde dehydrogenase / glutarate-semialdehyde dehydrogenase: Azoinq_08785.
- Crotonoyl-CoA => (S)-3-Hydroxybutanoyl-CoA. (S)-3-Hydroxybutanoyl-CoA <=> Crotonoyl-CoA + H2O (R03026, EC 4.2.1.17). Catalysed by enoyl-CoA hydratase: Azoinq_04450; 3-hydroxyacyl-CoA dehydrogenase / enoyl-CoA hydratase / 3-hydroxybutyryl-CoA epimerase: Azoinq_05140.
- (S)-3-Hydroxybutanoyl-CoA <=> Acetoacetyl-CoA. (S)-3-Hydroxybutanoyl-CoA + NAD+ <=> Acetoacetyl-CoA + NADH + H+ (R01975, EC 1.1.1.35). Catalysed by 3-hydroxyacyl-CoA dehydrogenase / enoyl-CoA hydratase / 3-hydroxybutyryl-CoA epimerase: Azoinq_05140.
- Acetoacetyl-CoA => Acetyl-CoA. 2 Acetyl-CoA <=> CoA + Acetoacetyl-CoA (R00238, EC 2.3.1.9). Catalysed by acetyl-CoA C-acetyltransferase: Azoinq_05145, Azoinq_06220, Azoinq_07820.
- [Dihydrolipoyllysine-residue succinyltransferase] S-glutaryldihydrolipoyllysine => Glutaryl-CoA. Glutaryl-CoA + Enzyme N6-(dihydrolipoyl)lysine <=> CoA + [Dihydrolipoyllysine-residue succinyltransferase] S-glutaryldihydrolipoyllysine (R02571, EC 2.3.1.61). Catalysed by 2-oxoglutarate dehydrogenase E2 component (dihydrolipoamide succinyltransferase): odhB (Azoinq_13560).
- Enzyme N6-(dihydrolipoyl)lysine => Enzyme N6-(lipoyl)lysine. Enzyme N6-(dihydrolipoyl)lysine + NAD+ <=> Enzyme N6-(lipoyl)lysine + NADH + H+ (R07618, EC 1.8.1.4). Catalysed by dihydrolipoyl dehydrogenase: lpdA (Azoinq_03660), lpdA (Azoinq_13565).
- D-Lysine <=> 6-Amino-2-oxohexanoate. D-Lysine + 2-Oxo acid <=> 6-Amino-2-oxohexanoate + D-Amino acid (R02851, EC 2.6.1.21). Catalysed by D-alanine transaminase: Azoinq_06350.
